Organism: Brassica rapa
Source: MapMan bin assignment (PLAZA 5.0)

Genes assigned to this bin (3):
- BraA06t23855Z
- BraA08t35347Z
- BraA09t37388Z

MapMan bin: RNA processing > pre-mRNA splicing > spliceosome-associated non-snRNP MOS4-associated complex (MAC) > core components > component CDC5/MAC1
Identifier: 16.2.5.1.2
Parent bin: RNA processing > pre-mRNA splicing > spliceosome-associated non-snRNP MOS4-associated complex (MAC) > core components
